UMP biosynthesis via de novo pathway in Plasmodium gonderi

Class: Pyrimidine metabolism. Proteins placed by automatic annotation (unreviewed entries).

Sub-pathway: (S)-dihydroorotate from bicarbonate
Step 2 of 3: aspartate carbamoyltransferase (EC 2.1.3.2). Genes: PGO_121190 (A0A1Y1JLM2)
  carbamoyl phosphate + L-aspartate = N-carbamoyl-L-aspartate + phosphate + H(+) [RHEA:20013]

Sub-pathway: orotate from (S)-dihydroorotate (quinone route)
Step 1 of 1: dihydroorotate dehydrogenase (quinone) (EC 1.3.5.2). Genes: PGO_114410 (A0A1Y1JL96)
  (S)-dihydroorotate + a quinone = orotate + a quinol [RHEA:30187]

Sub-pathway: UMP from orotate
Step 2 of 2: orotidine-5'-phosphate decarboxylase (EC 4.1.1.23). Genes: PGO_060780 (A0A1Y1JIM1)
  orotidine 5'-phosphate + H(+) = UMP + CO2 [RHEA:11596]

Not placed at a step:
Other members. Genes: PGO_101870 (A0A1Y1JFY3), PGO_123540 (A0A1Y1JIM9)
